MapMan bin: Vesicle trafficking > endocytic trafficking > ESCRT-mediated sorting > ESCRT-III complex
Species: Pisum sativum
Database: MapMan bin assignment (PLAZA 5.0)
Identifier: 22.4.1.3
Parent bin: Vesicle trafficking > endocytic trafficking > ESCRT-mediated sorting
Child terms with annotated genes: Vesicle trafficking > endocytic trafficking > ESCRT-mediated sorting > ESCRT-III complex > component VPS20 (1); Vesicle trafficking > endocytic trafficking > ESCRT-mediated sorting > ESCRT-III complex > component VPS32/SNF7 (3); Vesicle trafficking > endocytic trafficking > ESCRT-mediated sorting > ESCRT-III complex > component VPS2/CHMP2 (5); Vesicle trafficking > endocytic trafficking > ESCRT-mediated sorting > ESCRT-III complex > component VPS24 (1); Vesicle trafficking > endocytic trafficking > ESCRT-mediated sorting > ESCRT-III complex > associated component VPS46/CHMP1 (1); Vesicle trafficking > endocytic trafficking > ESCRT-mediated sorting > ESCRT-III complex > associated component VPS60 (1); Vesicle trafficking > endocytic trafficking > ESCRT-mediated sorting > ESCRT-III complex > associated component FREE1 (1); Vesicle trafficking > endocytic trafficking > ESCRT-mediated sorting > ESCRT-III complex > regulatory component PROS (1)

Vesicle trafficking > endocytic trafficking > ESCRT-mediated sorting > ESCRT-III complex > component VPS20 (1):
- Psat5g059640

Vesicle trafficking > endocytic trafficking > ESCRT-mediated sorting > ESCRT-III complex > component VPS32/SNF7 (3):
Psat1g048960 Psat7g019240 Psat7g019280

Vesicle trafficking > endocytic trafficking > ESCRT-mediated sorting > ESCRT-III complex > component VPS2/CHMP2 (5):
Psat1g019600 Psat1g133000 Psat3g056200 Psat4g183200 Psat6g062360

Vesicle trafficking > endocytic trafficking > ESCRT-mediated sorting > ESCRT-III complex > component VPS24 (1):
Psat7g149280

Vesicle trafficking > endocytic trafficking > ESCRT-mediated sorting > ESCRT-III complex > associated component VPS46/CHMP1 (1):
- Psat0s2235g0080

Vesicle trafficking > endocytic trafficking > ESCRT-mediated sorting > ESCRT-III complex > associated component VPS60 (1):
Psat6g171920

Vesicle trafficking > endocytic trafficking > ESCRT-mediated sorting > ESCRT-III complex > associated component FREE1 (1):
Psat5g012920

Vesicle trafficking > endocytic trafficking > ESCRT-mediated sorting > ESCRT-III complex > regulatory component PROS (1):
Psat4g167360
